Pathway: Nitrogen metabolism - Shewanella carassii
KEGG pathway scaa00910
Organism: Shewanella carassii (Prokaryotes > Bacteria > other Gammaproteobacteria > Shewanella)
Derived from the reference map by orthology, which does not show that the pathway is active here.
Only part of this genome's gene assignments is listed here.
Class: Metabolism > Energy metabolism

Dissimilatory nitrate reduction, nitrate => ammonia (module M00530, partly present)
(1) Nitrate => Nitrite. Nitrite + Acceptor + H2O <=> Nitrate + Reduced acceptor (R00798, EC 1.7.99.-). Catalysed by nitrate reductase (cytochrome): napA_1 (TUM17387_08140), napA_2 (TUM17387_21610); nitrate reductase (cytochrome), electron transfer subunit: napB_1 (TUM17387_08110), napB_2 (TUM17387_21600). Alternatively: 2 Ferrocytochrome + Nitrate <=> 2 Ferricytochrome + Nitrite + H2O (R03071, EC 1.9.6.1). Catalysed by nitrate reductase (cytochrome): napA_1, napA_2.
(2) Nitrite => Ammonia. Ammonia + 2 H2O + 6 Ferricytochrome c <=> Nitrite + 6 Ferrocytochrome c + 6 H+ (R05712, EC 1.7.2.2). Catalysed by nitrite reductase (cytochrome c-552): nrfA_1 (TUM17387_21640), nrfA_2 (TUM17387_30060).

Further reactions
- Ammonia => L-Glutamine. ATP + L-Glutamate + Ammonia <=> ADP + Orthophosphate + L-Glutamine (R00253, EC 6.3.1.2). Catalysed by glutamine synthetase: puuA (TUM17387_29330), glnA (TUM17387_36310).
- L-Glutamate <=> Ammonia. L-Glutamate + NAD+ + H2O <=> 2-Oxoglutarate + Ammonia + NADH + H+ (R00243, EC 1.4.1.2). Catalysed by glutamate dehydrogenase: gdh (TUM17387_18050).
- L-Glutamate <=> Ammonia. L-Glutamate + NADP+ + H2O <=> 2-Oxoglutarate + Ammonia + NADPH + H+ (R00248, EC 1.4.1.13). Catalysed by glutamate synthase (NADPH) large chain: gltB (TUM17387_11080); glutamate synthase (NADPH) small chain: gltD (TUM17387_11070).
- L-Glutamine => L-Glutamate. 2 L-Glutamate + NADP+ <=> L-Glutamine + 2-Oxoglutarate + NADPH + H+ (R00114, EC 1.4.1.13). Catalysed by glutamate synthase (NADPH) large chain: gltB; glutamate synthase (NADPH) small chain: gltD.
- CO2 => HCO3-. HCO3- + H+ <=> CO2 + H2O (R10092, EC 4.2.1.1). Catalysed by carbonic anhydrase: can (TUM17387_18790).
- Hydroxylamine => Ammonia. Ammonia + NAD+ + H2O <=> Hydroxylamine + NADH + H+ (R00143, EC 1.7.99.1). Catalysed by hydroxylamine reductase: hcp (TUM17387_11460).
- 2-Nitropropane => Nitrite. Ethylnitronate + Oxygen + Reduced FMN <=> Acetaldehyde + Nitrite + FMN + H2O (R00025, EC 1.13.12.16). Catalysed by nitronate monooxygenase: TUM17387_04020.
